# Nucleotide metabolism > purines > salvage pathway > IMP dehydrogenase

Organism: Chondrus crispus
Source: MapMan bin assignment (Mercator4 X4, Ensembl Plants 39)

Genes assigned to this bin (1):
- CHC_T00009518001 (Inosine-5'-monophosphate dehydrogenase)

Identifier: 6.1.4.5
Parent bin: Nucleotide metabolism > purines > salvage pathway
